Organism: Halorientalis regularis. Proteins placed by automatic annotation (unreviewed entries).

Other members. Genes: SAMN05216218_10190 (A0A1G7FAV4), SAMN05216218_10923 (A0A1G7NJ14)

Pathway: fatty acid beta-oxidation (lipid metabolism) in Halorientalis regularis.
